# Butanoate metabolism - Comamonas terrigena
KEGG pathway ctez00650
Organism: Comamonas terrigena (Prokaryotes > Bacteria > Betaproteobacteria > Comamonas)
The steps and any description are KEGG's general ones. This genome's genes are matched to them by orthology.
Class: Metabolism > Carbohydrate metabolism

## Ketone body biosynthesis, acetyl-CoA => acetoacetate/3-hydroxybutyrate/acetone (module M00088, partly present)
1) Acetyl-CoA <=> Acetoacetyl-CoA. 2 Acetyl-CoA <=> CoA + Acetoacetyl-CoA (R00238, EC 2.3.1.9). Catalysed by acetyl-CoA C-acetyltransferase: CT3_00160, CT3_04630, phbA (CT3_19760), CT3_23410, CT3_36080.
2) Acetoacetyl-CoA + Acetyl-CoA => (S)-3-Hydroxy-3-methylglutaryl-CoA. Reaction R01978. No gene is listed for this step.
3) (S)-3-Hydroxy-3-methylglutaryl-CoA => Acetoacetate + Acetyl-CoA. (S)-3-Hydroxy-3-methylglutaryl-CoA <=> Acetyl-CoA + Acetoacetate (R01360, EC 4.1.3.4). Catalysed by hydroxymethylglutaryl-CoA lyase: hmgcL (CT3_04860), CT3_27850.
4) Acetoacetate <=> (R)-3-Hydroxybutanoate. (R)-3-Hydroxybutanoate + NAD+ <=> Acetoacetate + NADH + H+ (R01361, EC 1.1.1.30). Catalysed by 3-hydroxybutyrate dehydrogenase: bdhA (CT3_28560).
5) From the product of step 3: Acetoacetate => Acetone. Reaction R01366. No gene is listed for this step.

## Further reactions
  Succinate semialdehyde => Succinate. Succinate semialdehyde + NAD+ + H2O <=> Succinate + NADH + H+ (R00713, EC 1.2.1.16). Catalysed by succinate-semialdehyde dehydrogenase / glutarate-semialdehyde dehydrogenase: CT3_05870, gabD (CT3_33150).
  Succinate semialdehyde => Succinate. Succinate semialdehyde + NADP+ + H2O <=> Succinate + NADPH + H+ (R00714, EC 1.2.1.16, 1.2.1.79). Catalysed by succinate-semialdehyde dehydrogenase / glutarate-semialdehyde dehydrogenase: CT3_05870, gabD.
  Acetoacetate <=> Acetoacetyl-CoA. Succinyl-CoA + Acetoacetate <=> Succinate + Acetoacetyl-CoA (R00410, EC 2.8.3.5). Catalysed by 3-oxoacid CoA-transferase subunit A: CT3_22650; 3-oxoacid CoA-transferase subunit B: CT3_22630.
  Acetoacetate => Acetoacetyl-CoA. ATP + Acetoacetate + CoA <=> AMP + Diphosphate + Acetoacetyl-CoA (R01357, EC 6.2.1.16). Catalysed by acetoacetyl-CoA synthetase: CT3_00520.
  Succinate <=> Fumarate. Quinone + Succinate <=> Hydroquinone + Fumarate (R02164, EC 1.3.5.1). Catalysed by succinate dehydrogenase flavoprotein subunit: sdhA (CT3_11490); succinate dehydrogenase iron-sulfur subunit: sdhB (CT3_11480); succinate dehydrogenase cytochrome b subunit: sdhC (CT3_11510); succinate dehydrogenase membrane anchor subunit: sdhD (CT3_11500).
  (R)-Malate <=> Pyruvate. (R)-Malate + NAD+ <=> Pyruvate + CO2 + NADH + H+ (R00215, EC 1.1.1.83). Catalysed by tartrate dehydrogenase/decarboxylase / D-malate dehydrogenase: CT3_31280.
  Pyruvate => (S)-2-Acetolactate. (S)-2-Acetolactate + CO2 <=> 2 Pyruvate (R00226, EC 2.2.1.6). Catalysed by acetolactate synthase I/II/III large subunit: CT3_11850, ilvI (CT3_14050), CT3_19150; acetolactate synthase I/III small subunit: ilvH (CT3_14060).
  Butanoyl-CoA => Crotonoyl-CoA. Butanoyl-CoA + FAD <=> FADH2 + Crotonoyl-CoA (R01175, EC 1.3.8.1). Catalysed by butyryl-CoA dehydrogenase: CT3_04670.
  Crotonoyl-CoA <=> (S)-3-Hydroxybutanoyl-CoA. (S)-3-Hydroxybutanoyl-CoA <=> Crotonoyl-CoA + H2O (R03026, EC 4.2.1.17). Catalysed by enoyl-CoA hydratase: paaF (CT3_34880).
  (S)-3-Hydroxybutanoyl-CoA <=> Acetoacetyl-CoA. (S)-3-Hydroxybutanoyl-CoA + NAD+ <=> Acetoacetyl-CoA + NADH + H+ (R01975, EC 1.1.1.35). Catalysed by 3-hydroxyacyl-CoA dehydrogenase: CT3_23420, CT3_36090, CT3_36380.
  (S)-3-Hydroxybutanoyl-CoA <=> Acetoacetyl-CoA. (S)-3-Hydroxybutanoyl-CoA + NADP+ <=> Acetoacetyl-CoA + NADPH + H+ (R01976, EC 1.1.1.157). Catalysed by 3-hydroxybutyryl-CoA dehydrogenase: CT3_39200, hbdA (CT3_37490).
  (R)-3-Hydroxybutanoyl-CoA <=> Acetoacetyl-CoA. (R)-3-Hydroxybutanoyl-CoA + NADP+ <=> Acetoacetyl-CoA + NADPH + H+ (R01977, EC 1.1.1.36). Catalysed by acetoacetyl-CoA reductase: phbB-1 (CT3_19770).
  (R)-3-Hydroxybutanoyl-CoA <=> Poly-beta-hydroxybutyrate. n (R)-3-Hydroxybutanoyl-CoA <=> Poly-beta-hydroxybutyrate + n CoA (R04254, EC 2.3.1.304). Catalysed by poly[(R)-3-hydroxyalkanoate] polymerase subunit PhaC: phbC_1 (CT3_19750), phbC_2 (CT3_37470).
  Poly-beta-hydroxybutyrate <=> (R)-3-((R)-3-Hydroxybutanoyloxy)butanoate. Poly-beta-hydroxybutyrate + H2O <=> Poly[(R)-3-hydroxybutanoate]x + (R)-3-((R)-3-Hydroxybutanoyloxy)butanoate (R05118, EC 3.1.1.75). Catalysed by poly(3-hydroxybutyrate) depolymerase: phaZ (CT3_19890).
  4-Hydroxybutanoic acid <=> Succinate semialdehyde. 4-Hydroxybutanoic acid + NAD+ <=> Succinate semialdehyde + NADH + H+ (R01644, EC 1.1.1.61). Catalysed by 4-hydroxybutyrate dehydrogenase: CT3_22930; 4-hydroxybutyrate dehydrogenase / sulfolactaldehyde 3-reductase: yihU (CT3_33130).
  Succinyl-CoA <=> Succinate. Succinyl-CoA + Acetate <=> Acetyl-CoA + Succinate (R10343, EC 2.8.3.18). Catalysed by succinyl-CoA:acetate CoA-transferase: CT3_00490, CT3_01070.

## Compounds on the reference map, across all species
Pyruvate; Acetyl-CoA; L-Glutamate; 2-Oxoglutarate; Succinate; Succinyl-CoA; Fumarate; Methanol; Butanoyl-CoA; Acetoacetate; Acetone; Succinate semialdehyde; Butanoic acid; Acetoacetyl-CoA; 4-Aminobutanoate; (S)-3-Hydroxy-3-methylglutaryl-CoA; (R)-Malate; Diacetyl; (R)-Acetoin; Crotonoyl-CoA; 4-Hydroxybutanoic acid; (R)-3-Hydroxybutanoate; (S)-3-Hydroxybutanoyl-CoA; Maleic acid; Butanal; (S)-Acetoin; Propan-2-ol; Vinylacetyl-CoA; Glutaconyl-1-CoA; Butanoylphosphate; 2-Hydroxyglutarate; (R,R)-Butane-2,3-diol; (S,S)-Butane-2,3-diol; 2-Hydroxyglutaryl-CoA; (R)-3-Hydroxybutanoyl-CoA; (R)-3-((R)-3-Hydroxybutanoyloxy)butanoate; (S)-2-Acetolactate; 1-Butanol; Poly-beta-hydroxybutyrate; 3-Butynoate; 3-Butyn-1-al; 3-Butyn-1-ol; 4-Hydroxybutyryl-CoA; Methyl acetate; meso-2,3-Butanediol; Propane; Butane

## Related pathways
  Glycolysis / Gluconeogenesis; Citrate cycle (TCA cycle); Alanine, aspartate and glutamate metabolism; Arginine and proline metabolism; Pyruvate metabolism; Vitamin B6 metabolism
